Organism: Mus musculus (translated from human by orthology)
Modification: phosphorylation
Evidence: text mining, prediction, high-throughput screens or automatic expansion of pathway diagrams; not curated as such by hand; the effect may be indirect

Proteins and sites reported downstream:
1. Ctnnb1: Thr41 [REACH; PMID 25321475]; Ser552 [REACH; PMID 25544767]

Upstream protein: Htatip2
Protein name: Protein HTATIP2